Histidine biosynthesis in Eubacterium hominis NSJ-61

Genome GCA_014337235.1 (Erysipelotrichia); 10 of 11 orthologous groups present.

- PrsA, Phosphoribosylpyrophosphate synthetase (COG0462; EC 2.7.6.1): H9Q80_07160 (QNM13712.1, 317 aa)
  D-ribose 5-phosphate + ATP = 5-phospho-alpha-D-ribose 1-diphosphate + AMP + H(+)
- HisG, ATP phosphoribosyltransferase (COG0040; EC 2.4.2.17): H9Q80_11575 (QNM10918.1, 209 aa)
  1-(5-phospho-beta-D-ribosyl)-ATP + diphosphate = 5-phospho-alpha-D-ribose 1-diphosphate + ATP
- HisI2, Phosphoribosyl-ATP pyrophosphohydrolase (COG0140; EC 3.6.1.31): H9Q80_11615 (QNM10926.1, 107 aa)
  1-(5-phospho-beta-D-ribosyl)-ATP + H2O = 1-(5-phospho-beta-D-ribosyl)-5'-AMP + diphosphate + H(+)
- HisI1, Phosphoribosyl-AMP cyclohydrolase (COG0139; EC 3.5.4.19): H9Q80_11610 (QNM10925.1, 108 aa)
  1-(5-phospho-beta-D-ribosyl)-5'-AMP + H2O = 1-(5-phospho-beta-D-ribosyl)-5-[(5-phospho-beta-D-ribosylamino)methylideneamino]imidazole-4-carboxamide
- HisA, Phosphoribosylformimino-5-aminoimidazole carboxamide ribonucleotide (ProFAR) isomerase (COG0106; EC 5.3.1.16): H9Q80_11600 (QNM10923.1, 239 aa)
  1-(5-phospho-beta-D-ribosyl)-5-[(5-phospho-beta-D-ribosylamino)methylideneamino]imidazole-4-carboxamide = 5-[(5-phospho-1-deoxy-D-ribulos-1-ylimino)methylamino]-1-(5-phospho-beta-D-ribosyl)imidazole-4-carboxamide
- HisF, Imidazole glycerol-phosphate, synthase subunit (COG0107; EC 4.3.2.10): H9Q80_11605 (QNM10924.1, 253 aa)
  5-[(5-phospho-1-deoxy-D-ribulos-1-ylimino)methylamino]-1-(5-phospho-beta-D-ribosyl)imidazole-4-carboxamide + L-glutamine = D-erythro-1-(imidazol-4-yl)glycerol 3-phosphate + 5-amino-1-(5-phospho-beta-D-ribosyl)imidazole-4-carboxamide + L-glutamate + H(+)
- HisH, Imidazole glycerol-phosphate synthase, glutamine amidotransferase subunit (COG0118; EC 4.3.2.10): H9Q80_11595 (QNM10922.1, 204 aa)
  5-[(5-phospho-1-deoxy-D-ribulos-1-ylimino)methylamino]-1-(5-phospho-beta-D-ribosyl)imidazole-4-carboxamide + L-glutamine = D-erythro-1-(imidazol-4-yl)glycerol 3-phosphate + 5-amino-1-(5-phospho-beta-D-ribosyl)imidazole-4-carboxamide + L-glutamate + H(+)
- HisB2, Imidazole glycerol-phosphate dehydratase (COG0131; EC 4.2.1.19): H9Q80_11590 (QNM10921.1, 193 aa)
  D-erythro-1-(imidazol-4-yl)glycerol 3-phosphate = 3-(imidazol-4-yl)-2-oxopropyl phosphate + H2O
- HIS2, Histidinol phosphatase, PHP family (COG1387; EC 3.1.3.15): H9Q80_03585 (QNM13048.1, 262 aa), H9Q80_07115 (QNM13704.1, 261 aa), H9Q80_08630 (QNM13985.1, 261 aa), H9Q80_08850 (QNM14027.1, 262 aa), H9Q80_10575 (QNM10738.1, 256 aa), H9Q80_15025 (QNM11546.1, 251 aa)
  L-histidinol phosphate + H2O = L-histidinol + phosphate
- HisD, Histidinol dehydrogenase (COG0141; EC 1.1.1.23): H9Q80_11580 (QNM10919.1, 426 aa)
  L-histidinol + 2 NAD(+) + H2O = L-histidine + 2 NADH + 3 H(+)
Not found in this genome: HisB1/GmhB (COG0241)
